# Benzoate degradation - Kosakonia calanthes
KEGG pathway kca00362
Organism: Kosakonia calanthes (Prokaryotes > Bacteria > Enterobacteria > Kosakonia)
The steps and any description are KEGG's general ones. This genome's genes are matched to them by orthology.
Only part of this genome's gene assignments is listed here.
Class: Metabolism > Xenobiotics biodegradation and metabolism

## Reactions
  Cyclohexane-1-carboxylate => trans-4-Hydroxycyclohexanecarboxylate. Cyclohexane-1-carboxylate + 2 Reduced ferredoxin + Oxygen + 2 H+ <=> trans-4-Hydroxycyclohexanecarboxylate + 2 Oxidized ferredoxin + H2O (R13327, EC 1.14.15.40). Catalysed by ferredoxin, 2Fe-2S: fdx (AAEY27_06245).
  2-Hydroxymuconate <=> gamma-Oxalocrotonate (R03966, EC 5.3.2.6). Catalysed by 4-oxalocrotonate tautomerase: pptA (AAEY27_11575).
  3-Oxoadipyl-CoA => Succinyl-CoA + Acetyl-CoA. Succinyl-CoA + Acetyl-CoA <=> CoA + 3-Oxoadipyl-CoA (R00829, EC 2.3.1.16). Catalysed by acetyl-CoA acyltransferase: fadI (AAEY27_07095), fadA (AAEY27_21080).
  Parapyruvate => Pyruvate. Parapyruvate <=> 2 Pyruvate (R00008, EC 4.1.3.17). Catalysed by 4-hydroxy-4-methyl-2-oxoglutarate aldolase: AAEY27_14370.
  3-Hydroxypimeloyl-CoA => 3-Oxopimeloyl-CoA. 3-Hydroxypimeloyl-CoA + NAD+ <=> 3-Oxopimeloyl-CoA + NADH + H+ (R05305, EC 1.1.1.35). Catalysed by 3-hydroxyacyl-CoA dehydrogenase / enoyl-CoA hydratase / 3-hydroxybutyryl-CoA epimerase: fadJ (AAEY27_07100); 3-hydroxyacyl-CoA dehydrogenase / enoyl-CoA hydratase / 3-hydroxybutyryl-CoA epimerase / enoyl-CoA isomerase: fadB (AAEY27_21075).
  3-Oxopimeloyl-CoA => Glutaryl-CoA. 3-Oxopimeloyl-CoA + CoA <=> Glutaryl-CoA + Acetyl-CoA (R05586, EC 2.3.1.16). Catalysed by acetyl-CoA acyltransferase: fadI, fadA.
  Crotonoyl-CoA => (S)-3-Hydroxybutanoyl-CoA. (S)-3-Hydroxybutanoyl-CoA <=> Crotonoyl-CoA + H2O (R03026, EC 4.2.1.17). Catalysed by 3-hydroxyacyl-CoA dehydrogenase / enoyl-CoA hydratase / 3-hydroxybutyryl-CoA epimerase: fadJ; 3-hydroxyacyl-CoA dehydrogenase / enoyl-CoA hydratase / 3-hydroxybutyryl-CoA epimerase / enoyl-CoA isomerase: fadB.
  Acetoacetyl-CoA => Acetyl-CoA. 2 Acetyl-CoA <=> CoA + Acetoacetyl-CoA (R00238, EC 2.3.1.16). Catalysed by acetyl-CoA acyltransferase: fadI, fadA.
  4-Carboxy-4-hydroxy-2-oxoadipate <=> Oxaloacetate + Pyruvate (R00350, EC 4.1.3.17). Catalysed by 4-hydroxy-4-methyl-2-oxoglutarate aldolase: AAEY27_14370.
